Target: Pip4k2a
Organism: Rattus norvegicus (translated from human by orthology)
Evidence: text mining, prediction, high-throughput screens or automatic expansion of pathway diagrams; not curated as such by hand
Identifier: Q9R0I8
Protein name: Phosphatidylinositol 5-phosphate 4-kinase type-2 alpha

Text-mined or predicted regulation:
1. A0A0G2JSI8 regulates transcription of Pip4k2a [HTRIdb, ReMap, DoRothEA confidence D; PMID 20610535]
2. Transcription factors without a cited paper, each regulates transcription of Pip4k2a: A0A0G2JXN7, A0A0G2K331, A0A0G2K7Q3, A0A8I5ZMT2, A0A8I5ZW83, A0A8I5ZY95, A0A8I6ADX8, A0A8I6AKC1, A0A8I6AMA1, A0A8I6APA0, A6HB98, A6HID6, A6HIJ2, A6HTZ6, A6JDG0, A6JL60, A6JXS1, A6K0R2, A6K4S7, A6K7B1, A6KCI3, Arid3a, Ascl1, Atf2, Atf3, Atf7, B0BMU5, Batf, Bcl11a, Bcl6, Bhlhe40, Cebpb, Creb1, Crem, Elf3, Epas1, Erg, Esrra, Etv1, Etv6, Fosl1, Fosl2, Foxk2, Foxm1, Foxp2, Gata1, Gata6, Gtf2b, Hmbox1, Hnf1b, Irf1, Jun, Jund, Klf6, Lyl1, Maf, Maff, Mafg, Max, Mef2a, Meis2, Myc, Myod1, Ncoa2, Nfe2, Nfe2l1, Nfe2l2, Nfic, Nfkb2, Nme2, Nr2f1, Nr2f6, Nr3c1, Nr4a1, Otx2, Pax5, Pknox1, Q6MG87, Rela, Relb, Runx3, Rxra, Smad3, Sox6, Tcf12, Tcf3, Tcf7, Tcf7l2, Tead4, Terf1, Terf2, Twist1, Yy1, Zfp318, Zfp644, Znf143, Znf24 [ReMap, DoRothEA confidence D]; A0A8I5ZMQ8, A6IHU9, Egr1, Hnf4a, Zfp263 [PAZAR, DoRothEA confidence D]; A6HJ62, Arnt, Ebf1, Fli1, Ikzf1, Mef2c, Ncoa3, Nfatc1, Nr2f2, Rbpj, Runx2, Stat5b, Zeb1, Zeb2 [ARACNe-GTEx, ReMap, DoRothEA confidence C]; E2f6 [JASPAR, ReMap, DoRothEA confidence C]; Ets1 [ARACNe-GTEx, PAZAR, DoRothEA confidence D]; Fos, Foxa1, Gata2, Gata3, Runx1, Tal1, Tfap2c [PAZAR, ReMap, DoRothEA confidence B]; Foxo1 [ARACNe-GTEx, HOCOMOCO, ReMap, DoRothEA confidence B]; Foxp1, Mitf [ARACNe-GTEx, PAZAR, ReMap, DoRothEA confidence B]; Spi1 [ENCODE-proximal, ReMap, DoRothEA confidence D]